Urate degradation in Acidovorax soli

Class: Purine metabolism. Proteins placed by automatic annotation (unreviewed entries).

Other members. Genes: SAMN05421875_10257 (A0A1H3W3U7), HNP48_002117 (A0A7X0PCL2)
